Lipoprotein biosynthesis (diacylglyceryl transfer) in Xylanibacillus composti

Class: Protein modification. Proteins placed by automatic annotation (unreviewed entries).

Member: phosphatidylglycerol--prolipoprotein diacylglyceryl transferase (EC 2.5.1.145). Genes: lgt (XYCOK13_43500, A0A8J4M506)
  L-cysteinyl-[prolipoprotein] + a 1,2-diacyl-sn-glycero-3-phospho-(1'-sn-glycerol) = an S-1,2-diacyl-sn-glyceryl-L-cysteinyl-[prolipoprotein] + sn-glycerol 1-phosphate + H(+) [RHEA:56712]
